# External stimuli response > temperature > heat response > organellar chaperone (Clp-p/Clp-m)

Organism: Cucumis sativus L.
Source: MapMan bin assignment (PLAZA 5.0)

Genes assigned to this bin (2):
- CsaV3_3G026720
- CsaV3_4G036670

Identifier: 26.4.2.4
Parent bin: External stimuli response > temperature > heat response
